# Photosynthesis > photophosphorylation > chlororespiration > NADH dehydrogenase-like (NDH) complex > assembly and maintenance > assembly factor (CRR42)

Organism: Oryza sativa Japonica Group
Source: MapMan bin assignment (MapMan store resource 541)

Genes assigned to this bin (1):
- LOC4342473 (protein CHLORORESPIRATORY REDUCTION 42, chloroplastic)

Identifier: 1.1.8.1.6.9
Parent bin: Photosynthesis > photophosphorylation > chlororespiration > NADH dehydrogenase-like (NDH) complex > assembly and maintenance
